PCDHGB4
Organism: Macaca mulatta

Receptors in cell-cell communication lists:
PCDHGB4: listed by ConnectomeDB2025; inferred from the human pair; PMID 25171406